D-Glutamine and D-glutamate metabolism in Sphingomonas sp. MM-1
Subsystem of Path2Models BMID000000142164, a genome-scale metabolic model of Sphingomonas sp. MM-1. It holds 6 reactions and 10 genes.
The model assigns no subsystems; reactions are grouped by the KEGG pathway of their KEGG reaction, so a group may be only a fragment of its pathway. Arrows are two-way because the pipeline did not curate directions.

1. UDP-N-acetylmuramoyl-L-alanine:D-glutamate ligase(ADP-forming) (MNXR5205_i), EC 6.3.2.9
   H(+) + ADP + phosphate + UDP-N-acetylmuramoyl-L-alanyl-D-glutamate(4-) <-> UDP-N-acetylmuramoyl-L-alaninate(3-) + ATP + D-glutamate  (intracellular)
   Genes: G432_05560

2. glutamate racemase (MNXR31606_i), EC 5.1.1.3
   L-glutamate <-> D-glutamate  (intracellular)
   Genes: G432_04070

3. UDP-N-acetylmuramate:L-alanine ligase (ADP-forming) (MNXR55986_i), EC 6.3.2.8
   H(+) + UDP-N-acetylmuramoyl-L-alaninate(3-) + ADP + phosphate <-> ATP + L-alanine zwitterion + UDP-N-acetyl-alpha-D-muramate  (intracellular)
   Genes: G432_05545

4. L-Glutamine amidohydrolase (MNXR32746_i), EC 1.4.1.13, 1.4.7.1, 3.5.1.2, 3.5.1.38, 4.3.3.6, 6.3.5.4, 6.3.5.5
   H2O + L-glutamine zwitterion <-> NH4(+) + L-glutamate  (intracellular)
   Genes: G432_02715 or G432_10315 or G432_10345

5. L-glutamate:NAD+ oxidoreductase (deaminating) (MNXR32818_i), EC 1.4.1.2, 1.4.1.3, 1.4.1.4
   H2O + NAD(+) + L-glutamate <-> H(+) + NADH(2-) + NH4(+) + 2-oxoglutarate  (intracellular)
   Genes: G432_05850 or G432_11895 or G432_13000 or G432_13005

6. L-Glutamate:NADP+ oxidoreductase (deaminating) (MNXR33333_i), EC 1.4.1.13, 1.4.1.2, 1.4.1.3, 1.4.1.4
   H2O + NADP(+) + L-glutamate <-> H(+) + NH4(+) + 2-oxoglutarate + NADPH  (intracellular)
   Genes: G432_05850 or G432_11895 or G432_13000 or G432_13005